EMBL GEMs Mesoaciditoga lauensis cd 1655R DSM 25116: genome-scale metabolic model of Mesoaciditoga lauensis cd 1655R DSM 25116
Built automatically with CarveMe from the RefSeq genome (Machado et al. 2018, PMID 30192979).

The model has 927 reactions, 733 metabolites and 442 genes. Metabolites by compartment: cytosol 593, extracellular space 79, periplasm 61.
The model file names no subsystems; reactions are grouped by the subsystem or pathway that their identifiers have in BiGG, VMH, KEGG or MetaCyc, so a group may be only a fragment of its pathway.

Subsystems (reactions, genes):
- Cell Envelope Biosynthesis: 92, 21
- Glycerophospholipid metabolism: 87, 13
- Nucleotide Salvage Pathway: 86, 44
- Exchange and demand reactions: 78, 0
- Alternate Carbon Metabolism: 70, 67
- Transport: 56, 54
- Cofactor and Prosthetic Group Biosynthesis: 48, 32
- Transport, Inner Membrane: 42, 14
- Membrane Lipid Metabolism: 34, 9
- Transport, extracellular: 25, 15
- Purine and Pyrimidine Biosynthesis: 22, 21
- Glycolysis / Gluconeogenesis: 18, 23
- Arginine and proline metabolism: 17, 9
- Tyrosine, Tryptophan, and Phenylalanine Metabolism: 15, 17
- Threonine and Lysine Metabolism: 12, 11
- Fatty acid synthesis: 11, 6
- Folate Metabolism: 11, 7
- Transport, Outer Membrane Porin: 10, 0
- Reactions with no subsystem: 9, 9
- Membrane Metabolism: 9, 0
- Cysteine Metabolism: 8, 8
- Nucleotides and nucleic acids: 7, 3
- Pentose phosphate pathway: 7, 8
- Methionine Metabolism: 6, 6
- Inorganic Ion Transport and Metabolism: 6, 3
- Galactose metabolism: 5, 3
- Pyruvate metabolism: 5, 4
- Amino acids and related molecules: 5, 4
- Alanine and Aspartate Metabolism: 5, 6
- Nitrogen metabolism: 5, 3
- Energy Metabolism: 5, 14
- Citric Acid Cycle: 5, 6
- Glycine and Serine Metabolism: 5, 6
- Histidine metabolism: 5, 4
- NAD Metabolism: 5, 4
- Aromatic Compound degradation: 4, 3
- Murein Recycling: 4, 2
- Fatty Acid Metabolism: 4, 0
- Pyrimidine metabolism: 4, 4
- Anaplerotic Reactions: 4, 4
- Butanoate metabolism: 3, 3
- Purine metabolism: 3, 3
- Central Metabolism: 3, 4
- Valine, leucine, and isoleucine metabolism: 3, 1
- Mannan Metabolism: 3, 1
- Amino Acid Metabolism: 3, 3
- Tryptophan metabolism: 2, 3
- Methylglyoxal Metabolism: 2, 3
- ATP-driven transport: 2, 8
- Oxidative Phosphorylation: 2, 1
- Polyprenyl Metabolism: 2, 1
- Wood Ljungadhl Pathway: 2, 1
- Glutamate metabolism: 2, 3
- Glyoxylate Metabolism: 2, 1
- Vitamins and Cofactor Biosynthesis: 2, 2
- Biomass and maintenance functions: 2, 3
- Sulfur metabolism: 2, 0
- Gluconeogenesis: 2, 0
- Glycogen and sucrose metabolism: 2, 1
- Glycine, serine, alanine, and threonine metabolism: 2, 1
- Benzoate degradation: 1, 1
- Pyruvate Met: 1, 1
- Nucleotide Metabolism: 1, 0
- IMP Biosynthesis: 1, 1
- Glycerolipid metabolism: 1, 1
- Lysine biosynthesis: 1, 0
- Folate biosynthesis: 1, 1
- Phenylacetyl-CoA pathway: 1, 0
- Fructose and mannose metabolism: 1, 2
- Glycine, serine and threonine metabolism: 1, 2
- One carbon pool by folate: 1, 1
- DGLU transport: 1, 0
- Glyoxylate and dicarboxylate metabolism: 1, 1
- Channel-type facilitator: 1, 1
- Starch and sucrose metabolism: 1, 2
- Carbohydrates and related molecules: 1, 1
- Nicotinate and nicotinamide metabolism: 1, 1
- Valine, leucine and isoleucine degradation: 1, 0
- TCA cycle: 1, 1
- Phenylalanine metabolism: 1, 0
- Propanoate metabolism: 1, 2
- Starch metabolism: 1, 1
- Alanine, aspartate and glutamate metabolism: 1, 1
- SUCC transport: 1, 1
- Nucleotide interconversion: 1, 0

Biomass reaction Biomass reaction: 0.000215957 10-Formyltetrahydrofolate + 0.497466 L-Alanine + 0.000215957 S-Adenosyl-L-methionine + 0.286451 L-Arginine + 0.233442 L-Asparagine + 0.233442 L-Aspartate + 52.4155 ATP + 0.00504062 Calcium + 0.00504062 Chloride + 0.000557809 Coenzyme A + 9.68419e-05 Co2+ + 0.129292 CTP + 0.000686609 Cu2+ + 0.0886878 L-Cysteine + 0.0253397 DATP + 0.0261638 DCTP + 0.0261638 DGTP + 0.0253397 DTTP + 0.000215957 Flavin adenine dinucleotide oxidized + 0.00650293 Fe2+ + 0.00756142 Fe3+ + 0.254849 L-Glutamine + 0.254849 L-Glutamate + 0.59329 Glycine + 0.208303 GTP + 47.0666 H2O + 0.0917461 L-Histidine + 0.281354 L-Isoleucine + 0.189029 Potassium + 0.436303 L-Leucine + 0.332324 L-Lysine + 0.148832 L-Methionine + 0.00840103 Magnesium + 0.000215957 5,10-Methylenetetrahydrofolate + 0.000669178 Mn2+ + 9.68419e-05 Menaquinol 8 + 0.00177318 Nicotinamide adenine dinucleotide + 0.000432883 Nicotinamide adenine dinucleotide phosphate + 0.179414 L-Phenylalanine + 0.214074 L-Proline + 0.000215957 Pyridoxal 5'-phosphate + 0.000215957 Riboflavin + 0.208977 L-Serine + 0.004201 Sulfate + 0.000215957 5,6,7,8-Tetrahydrofolate + 0.000215957 Thiamine diphosphate + 0.245675 L-Threonine + 0.0550478 L-Tryptophan + 0.133541 L-Tyrosine + 0.0968419 Undecaprenyl-diphospho-N-acetylmuramoyl-(N-acetylglucosamine)-L-ala-D-glu-meso-2,6-diaminopimeloyl-D-ala-D-ala + 0.139553 UTP + 0.409798 L-Valine + 0.000330231 Zinc => 52.2462 ADP + 52.2462 H+ + 52.242 Phosphate + 0.749462 Diphosphate